One subsystem of Gut microbiome atlas model msp_0056, a genome-scale metabolic model of unclassified Lachnoclostridium (metagenomic species pangenome msp_0056): 4 reactions.
The model file names no subsystems; reactions are grouped by the subsystem or pathway that their identifiers have in BiGG, VMH, KEGG or MetaCyc, so a group may be only a fragment of its pathway.

1. Aldehyde:NAD+ oxidoreductase, EC 1.2.1.3
   H2O + NAD + Perillaldehyde → NADH + 2 H+ + Perillic acid  (cytosol)

2. cis-2-Methyl-5-isopropylhexa-2,5-dienoyl-CoA hydro-lyase, EC 4.2.1.17
   H2O + cis-2-Methyl-5-isopropylhexa-2,5-dienoyl-CoA ⇌ 3-Hydroxy-2,6-dimethyl-5-methylene-heptanoyl-CoA  (cytosol)

3. trans-2-Methyl-5-isopropylhexa-2,5-dienoyl-CoA hydro-lyase, EC 4.2.1.17
   H2O + trans-2-Methyl-5-isopropylhexa-2,5-dienoyl-CoA ⇌ 3-Hydroxy-2,6-dimethyl-5-methylene-heptanoyl-CoA  (cytosol)

4. 4-isopropenyl-7-methyloxepan-2-one lactonohydrolase, EC 3.1.1.83
   H2O + (4S,7R)-4-Isopropenyl-7-methyl-2-oxo-oxepanone → (3S)-6-Hydroxy-3-isopropenyl-heptanoate  (cytosol)

Subsystem: Limonene and pinene degradation